Organism: Brachypodium distachyon
Source: BrachyCyc Gramene table (computationally predicted pathway/genome database)

Reaction steps:
1. (2S)-naringenin + dioxygen + NADPH => (2S)-eriodictyol + NADP+ + H2O (EC 1.14.14.82)
   enzyme: heme binding, encoded by BRADI3G22560, BRADI4G35890, BRADI3G42180, BRADI1G17180, BRADI1G68090, BRADI4G16560, BRADI2G41750, BRADI3G37820, BRADI3G35980, BRADI4G31710, BRADI1G24840, BRADI4G31720
   enzyme: oxidoreductase activity, acting on paired donors, with incorporation or reduction of molecular oxygen, reduced flavin or flavoprotein as one donor, and incorporation of one atom of oxygen, encoded by BRADI3G04750
2. (2S)-eriodictyol + 2-oxoglutarate + dioxygen => luteolin + succinate + CO2 + H2O (EC 1.14.11.22)
   no enzyme is linked to this step in the database
3. H+ + (2S)-eriodictyol + NADPH + dioxygen => luteolin + NADP+ + 2 H2O (EC 1.14.13)
   no enzyme is linked to this step in the database
   follows step 1
4. (2S)-naringenin + 2-oxoglutarate + dioxygen => apigenin + succinate + CO2 + H2O + H+ (EC 1.14.11.22)
   no enzyme is linked to this step in the database
5. (2S)-naringenin + dioxygen + NADPH => apigenin + NADP+ + 2 H2O (EC 1.14.13)
   no enzyme is linked to this step in the database
6. H+ + apigenin + NADPH + dioxygen => luteolin + NADP+ + H2O (EC 1.14.13.21)
   enzyme: heme binding, encoded by BRADI3G22560, BRADI4G35890, BRADI3G42180, BRADI1G17180, BRADI1G68090, BRADI4G16560, BRADI2G41750, BRADI3G37820, BRADI3G35980, BRADI4G31710, BRADI1G24840, BRADI4G31720
   enzyme: oxidoreductase activity, acting on paired donors, with incorporation or reduction of molecular oxygen, reduced flavin or flavoprotein as one donor, and incorporation of one atom of oxygen, encoded by BRADI3G04750
   follows step 4

Genes (13): BRADI3G22560, BRADI4G35890, BRADI3G42180, BRADI1G17180, BRADI1G68090, BRADI4G16560, BRADI2G41750, BRADI3G04750, BRADI3G37820, BRADI3G35980, BRADI4G31710, BRADI1G24840, BRADI4G31720

Pathway name: luteolin biosynthesis

Identifier: PWY-5060
Pathway class: Flavone Biosynthesis
Linked pathways: (2S)-naringenin -> flavonoid biosynthesis
Evidence in the reference record: experimental
References: PMID 10652133, 3738520, 11130659, 11516175, 16137727, 2221917, 12782296, 11773526

Summary (from the reference record of this pathway):
General background: Flavones such as apigenin and luteolin represent one of the most abundant and important subclasses of the 9000 flavonoids described so far [PMID 10652133]. Flavones belong to the most widespread compounds in plants and have been found in all major land-plant lineages. The biosynthesis of flavones has been studied intensively because of their contribution to unique physiological and developmental processes in plants. Luteolin has a defined role as a signalling molecule involved in the induction and expression of nodulation genes [PMID 3738520]. Flavones in general have been demonstrated to be significantly involved in the evolvement of the preferred attractant for bee pollinators, i.e. blue flower colours which are restricted to the higher developed angiosperm plant families [PMID 11130659]. In addition, flavones possess antioxidative activity [PMID 11516175] frequently employed in the prevention of cancer and coronary heart disease [PMID 16137727]. About the pathway: The oxidation of flavanones to flavones is catalyzed by flavone synthases introducing a double bound between the C atoms 2 and 3 of the C-ring. Interestingly, the biosynthesis of flavone is carried out by two completely different flavone synthases, i.e. flavone synthase I (EC 1.14.11.22) and flavone synthase II. While flavone synthase II (FNS II), a membrane bound cytochrome P450 dependent monooxygenase is found in many plant families the soluble dioxygenase flavone synthase I (FNS I) has only been isolated from members of the Apiacea family to date [PMID 2221917]. FNS I belongs to the family of 2-oxoglutarate-dependent dioxygenases which are involved in many different metabolic processes of plants, bacteria, fungi and animals [PMID 11516175]. Among the five 2-oxoglutarate-dependent enzymes involved in flavonoid biosynthesis (compare flavonol biosynthesis) FNS I is considered highly pathway specific because of its distinct substrate specificity [PMID 12782296]. The flavone synthases I and II catalyze the 2,3-desaturation of the flavanone in one step, i.e. the formation of apigenin from naringnin and luteollin from eriodictyol, respectively (this pathway). Although it had been suggested that FSN I may catalyze a sequential C3 hydroxylation and dehydration a vicinal desaturation without the release of a free intermediate was experimentally verified [PMID 12782296]. The formation of the dihydroxylated B-ring compound luteolin requires an additional hydroxylation step carried out by the cytochrome P450 dependent monooxygenase flavonoid 3'(β)-hydroxylase [PMID 11773526]. The two possible routes leading to luteolin (via eridictyol or apigenin) are displayed in this pathway.
